A KEGG organism pathway
Organism: Raphidiopsis curvata (Prokaryotes > Bacteria > Cyanobacteriota > Raphidiopsis)
The steps and any description are KEGG's general ones. This genome's genes are matched to them by orthology.

## Reaction sequence 1 (genes listed for only part of it)
1. sn-Glycerol 3-phosphate => 1-Acyl-sn-glycerol 3-phosphate. Reaction R00851. No gene is listed for this step.
2. 1-Acyl-sn-glycerol 3-phosphate => Phosphatidate. Phosphatidate + CoA <=> 1-Acyl-sn-glycerol 3-phosphate + Acyl-CoA (R02241, EC 2.3.1.51). Catalysed by 1-acyl-sn-glycerol-3-phosphate acyltransferase: NIES932_05180.
3. Phosphatidate => 1,2-Diacyl-sn-glycerol. Reaction R02239. No gene is listed for this step.
4. 1,2-Diacyl-sn-glycerol => Triacylglycerol. Triacylglycerol + CoA <=> 1,2-Diacyl-sn-glycerol + Acyl-CoA (R02251, EC 2.3.1.20). Catalysed by diacylglycerol/phytol O-acyltransferase: NIES932_13270.

## Further reactions
- UDP-glucose => UDP-6-sulfoquinovose. UDP-glucose + Sulfite <=> UDP-6-sulfoquinovose + H2O (R05775, EC 3.13.1.1). Catalysed by UDP-sulfoquinovose synthase: NIES932_21170.
- Acyl phosphate + sn-Glycerol 3-phosphate => 1-Acyl-sn-glycerol 3-phosphate. Acyl phosphate + sn-Glycerol 3-phosphate <=> 1-Acyl-sn-glycerol 3-phosphate + Orthophosphate (R12241, EC 2.3.1.275). Catalysed by acyl phosphate:glycerol-3-phosphate acyltransferase: NIES932_08440.
- 1,2-Diacyl-sn-glycerol => Phosphatidate. ATP + 1,2-Diacyl-sn-glycerol <=> ADP + Phosphatidate (R02240, EC 2.7.1.107). Catalysed by diacylglycerol kinase (ATP): NIES932_17550.
- 1,2-Diacyl-sn-glycerol => 3-D-Glucosyl-1,2-diacylglycerol. UDP-glucose + 1,2-Diacyl-sn-glycerol <=> UDP + 3-D-Glucosyl-1,2-diacylglycerol (R02689, EC 2.4.1.336). Catalysed by 1,2-diacylglycerol 3-beta-glucosyltransferase: NIES932_24050.
- 3-D-Glucosyl-1,2-diacylglycerol <=> 1,2-Diacyl-3-beta-D-galactosyl-sn-glycerol (R11080, EC 5.1.3.34). Catalysed by monoglucosyldiacylglycerol epimerase: NIES932_12510.
- D-Glyceraldehyde <=> D-Glycerate. D-Glyceraldehyde + NAD+ + H2O <=> D-Glycerate + NADH + H+ (R01752, EC 1.2.1.3). Catalysed by aldehyde dehydrogenase (NAD+): NIES932_20350.
- D-Glycerate => 3-Phospho-D-glycerate. ATP + D-Glycerate <=> ADP + 3-Phospho-D-glycerate (R01514, EC 2.7.1.31). Catalysed by D-glycerate 3-kinase: NIES932_22750.
- Acyl-[acyl-carrier protein] => Acyl phosphate. Acyl-[acyl-carrier protein] + Orthophosphate <=> Acyl phosphate + Acyl-carrier protein (R12240, EC 2.3.1.274). Catalysed by phosphate acyltransferase: NIES932_17430.

The pathway described above: Glycerolipid metabolism - Raphidiopsis curvata
KEGG pathway rcs00561
Class: Metabolism > Lipid metabolism
